Brexpiprazole Dopamine Agonist Action Pathway (SMP0126698, PW128302)

Organism: Homo sapiens
Category: Metabolite Pathway / Drug Action

Reactions among these elements:
1. L-Tyrosine => L-Dopa; catalyst: Tyrosine 3-monooxygenase (TH)
2. L-Dopa => Dopamine + Carbon dioxide; catalyst: Aromatic-L-amino-acid decarboxylase (DDC)

Proteins:
D(2) dopamine receptor (DRD2, P14416); Voltage-dependent P/Q-type calcium channel subunit alpha-1A (CACNA1A, O00555); Voltage-dependent L-type calcium channel subunit beta-1 (CACNB1, Q02641); Voltage-dependent calcium channel subunit alpha-2/delta-2 (CACNA2D2, Q9NY47); Sodium-dependent dopamine transporter (SLC6A3, Q01959); Synaptic vesicular amine transporter (SLC18A2, Q05940); Aromatic-L-amino-acid decarboxylase (DDC, P20711); Tyrosine 3-monooxygenase (TH, P07101)

Compounds and other labels in the diagram:
Activation; Calcium; Carbon dioxide; Dihydrobiopterin; Dopamine; L-Dopa; L-Tyrosine; Norepinephrine; Oxygen; Pyridoxal 5'-phosphate; Sodium; Tetrahydrobiopterin; Water

Description:
Although the exact mechanism of action of brexpiprazole in psychiatric disorders has not been fully elucidated, the efficacy of brexpiprazole may be attributed to combined partial agonist activity at 5-HT1A and dopamine D2 receptors, and antagonist activity at 5-HT2A receptors. Brexpiprazole is predominantly, a 5-HT1A, D2, and D3 partial agonist and a 5-HT2A, 5-HT2B, 5-HT7, alpha1A, alpha1B, alpha1D, and alpha2C antagonist with a chemical formula of 7-{4-[4-(1-Benzothiophen-4-yl) piperazin-1-yl]butoxy}quinolin-2(1H)-one. Brexpiprazole is indicated as adjunctive therapy to antidepressants for the treatment of major depressive disorder in adults. It is also indicated for the treatment of schizophrenia in patients 13 years of age and older. Brexpiprazole is also indicated for the treatment of agitation associated with dementia due to Alzheimer’s disease.

References:
PMID 29126136, PMID 27408517, PMID 2590185, PMID 1612608, PMID 1540578, PMID 2887169, PMID 2882428, PMID 2888085, PMID 11176968, PMID 10049321, PMID 8898206, PMID 1385409, PMID 1309651, PMID 7916667, PMID 9880589, PMID 10766861, PMID 10762351, PMID 1359373, PMID 1406597, PMID 8302271, PMID 8095030